Heme A biosynthesis in Methylocella tundrae

Class: Porphyrin-containing compound metabolism. Proteins placed by automatic annotation (unreviewed entries).

Sub-pathway: heme A from heme O
Step 1 of 1: heme a synthase (EC 1.17.99.9). Genes: ctaA (MPC4_300022, A0A8B6MAI2)
  Fe(II)-heme o + 2 A + H2O = Fe(II)-heme a + 2 AH2 [RHEA:63388]
